Pathway: Nitrogen metabolism - Ichthyobacterium seriolicida
KEGG pathway ise00910
Organism: Ichthyobacterium seriolicida (Prokaryotes > Bacteria > Bacteroidota > Ichthyobacterium)
The steps and any description are KEGG's general ones. This genome's genes are matched to them by orthology.
Only part of this genome's gene assignments is listed here.
Class: Metabolism > Energy metabolism

The biological process of the nitrogen cycle is a complex interplay among different microorganisms catalyzing different reactions, where nitrogen is found in various oxidation states ranging from +5 in nitrate to -3 in ammonia. The core nitrogen cycle involves four reduction pathways and two oxidation pathways. Nitrogen fixation is the process of reducing atmospheric molecular nitrogen to ammonia, a biologically useful reduced form incorporated into amino acids and other vital compounds. The ability of fixing atmospheric nitrogen by the nitrogenase enzyme complex is present in restricted prokaryotes (diazotrophs). The other reduction pathways are assimilatory nitrate reduction and dissimilatory nitrate reduction both for conversion to ammonia, and denitrification. Denitrification is a respiration in which nitrate or nitrite is reduced as a terminal electron acceptor under low oxygen or anoxic conditions, producing gaseous nitrogen compounds (N2, NO and N2O) to the atmosphere. The two oxidation pathways are nitrification and anaerobic ammonium oxidation (anammox). Nitrification is the oxidation of ammonia (NH3) with oxygen into nitrite followed by the oxidation of nitrite into nitrate. The first step is performed by ammonia-oxidizing microorganisms (e.g., Nitrosomonas and Nitrosococcus) and the second step by nitrite-oxidizing microorganisms (e.g., Nitrobacter). Anammox is a biochemical process of oxidizing ammonium (NH4+) into dinitrogen gas (N2) using nitrite as an electron acceptor. It occurs in the anammoxosome, a membrane bound compartment inside the cytoplasm, of anammox bacteria (e.g., Planctomycetes).

## Reactions
* Ammonia => L-Glutamine. ATP + L-Glutamate + Ammonia <=> ADP + Orthophosphate + L-Glutamine (R00253, EC 6.3.1.2). Catalysed by glutamine synthetase: JBKA6_1442.
* L-Glutamate <=> Ammonia. L-Glutamate + NADP+ + H2O <=> 2-Oxoglutarate + Ammonia + NADPH + H+ (R00248, EC 1.4.1.4). Catalysed by glutamate dehydrogenase (NADP+): JBKA6_0527.
